Tetrahydrofolate biosynthesis in Mariprofundus erugo

Class: Cofactor biosynthesis. Proteins placed by automatic annotation (unreviewed entries).

Sub-pathway: 2-amino-4-hydroxy-6-hydroxymethyl-7,8-dihydropteridine diphosphate from 7,8-dihydroneopterin triphosphate
Step 3 of 4: dihydroneopterin aldolase (EC 4.1.2.25); 7,8-dihydroneopterin epimerase (EC 5.1.99.8). Genes: folB (FEF65_13135, A0A5R9GDT6)
  7,8-dihydroneopterin = 6-hydroxymethyl-7,8-dihydropterin + glycolaldehyde [RHEA:10540]
  7,8-dihydroneopterin = 7,8-dihydromonapterin [RHEA:45328]

Sub-pathway: 7,8-dihydrofolate from 2-amino-4-hydroxy-6-hydroxymethyl-7,8-dihydropteridine diphosphate and 4-aminobenzoate
Step 1 of 2: dihydropteroate synthase (EC 2.5.1.15). Genes: folP (FEF65_03090, A0A5R9GXK6)
  (7,8-dihydropterin-6-yl)methyl diphosphate + 4-aminobenzoate = 7,8-dihydropteroate + diphosphate [RHEA:19949]

Sub-pathway: 5,6,7,8-tetrahydrofolate from 7,8-dihydrofolate
Step 1 of 1: dihydrofolate reductase (EC 1.5.1.3). Genes: folA (FEF65_08360, A0A5R9GPF7)
  (6S)-5,6,7,8-tetrahydrofolate + NADP(+) = 7,8-dihydrofolate + NADPH + H(+) [RHEA:15009]

Not placed at a step:
Other members. Genes: folK (FEF65_13145, A0A5R9GMX2), folK (FEF65_01260, A0A5R9GW93)
